Agmatine biosynthesis in Fischerella muscicola CCMEE 5323

Class: Amine and polyamine biosynthesis. Proteins placed by automatic annotation (unreviewed entries).

Sub-pathway: agmatine from L-arginine
Step 1 of 1: arginine decarboxylase (EC 4.1.1.19). Genes: speA (CEN44_00560, A0A2N6K989)
  L-arginine + H(+) = agmatine + CO2 [RHEA:17641]
